One subsystem of Chlorella Ohadii GEM (fayazsoleymani/c_ohadii_GEM), a genome-scale metabolic model of Chlorella ohadii: 3 reactions and 1 gene.
The model file names no subsystems; reactions are grouped by the subsystem or pathway that their identifiers have in BiGG, VMH, KEGG or MetaCyc, so a group may be only a fragment of its pathway.

reaction | equation | compartment | EC | gene rule | PMID
S-adenosyl-L-methionine:(R)-norreticuline N- methyltransferase | (R)-norreticuline [cytoplasm] + S-adenosyl-L-methionine [cytoplasm] + 0.000510218 prot_KAI7837626.1 [0] => S-adenosyl-L-homocysteine [cytoplasm] + (R)-reticuline [cytoplasm] | several | - | KAI7836602.1 | -
rxn04116 | deacetylipecoside => Demethylalangiside | cytoplasm | - | - | -
rxn04118 | deacetylisoipecoside => Demethylisoalangiside | cytoplasm | - | - | -

Subsystem: Isoquinoline alkaloid biosynthesis